Organism: Methanothermobacter thermautotrophicus Delta H, genome GCF_000008645.1 (Euryarchaeota); 1 of 3 orthologous groups of one pathway present.

- ThrC, Threonine synthase (COG0498; EC 4.2.3.1): MTH_RS01160 (WP_048061193.1, 401 aa)
Not found in this genome: ThrB (COG0083), SrkA (COG2334)

Pathway or system: Threonine biosynthesis.
